One subsystem of EMBL GEMs Lactobacillus spicheri DSM 15429, a genome-scale metabolic model of Lactobacillus spicheri DSM 15429: 6 reactions and 2 genes.
The model file names no subsystems; reactions are grouped by the subsystem or pathway that their identifiers have in BiGG, VMH, KEGG or MetaCyc, so a group may be only a fragment of its pathway.

1. Dehydroshikimate dehydratase, EC 4.2.1.118
   3-Dehydroshikimate → H2O + 3,4-Dihydroxybenzoate  (cytosol)

2. Protocatechuate 3 4 dioxygenase, EC 1.13.11.3
   O2 + 3,4-Dihydroxybenzoate → 2 H+ + Cis,cis-Butadiene-1,2,4-tricarboxylate  (cytosol)

3. MUCCY kt, EC 5.5.1.2
   H+ + Cis,cis-Butadiene-1,2,4-tricarboxylate → 4-Carboxymuconolactone  (cytosol)

4. 4CMLCL kt, EC 4.1.1.44
   H+ + 4-Carboxymuconolactone → CO2 + 5-Oxo-4,5-dihydrofuran-2-acetate  (cytosol)
   Genes: WP_056964144.1

5. 3-oxoadipate enol-lactone hydrolase, EC 3.1.1.24
   H2O + 5-Oxo-4,5-dihydrofuran-2-acetate → H+ + 3-Oxoadipate  (cytosol)
   Genes: WP_056964236.1

6. 3-oxoadipate CoA-transferase, EC 2.8.3.6
   Succinyl-CoA + 3-Oxoadipate → 3-Oxoadipyl-CoA + Succinate  (cytosol)

Genes: WP_056964144.1, WP_056964236.1

Subsystem: Aromatic Compounds Degradation, B Ketoadipate pathway